EMBL GEMs Sinorhizobium fredii NGR234: Pentose phosphate pathway
Organism: Sinorhizobium fredii NGR234
13 reactions and 15 genes.
The model file names no subsystems; reactions are grouped by the subsystem or pathway that their identifiers have in BiGG, VMH, KEGG or MetaCyc, so a group may be only a fragment of its pathway.

reaction | equation | compartment | EC | gene rule | PMID
Sedoheptulose 1,7-bisphosphate D-glyceraldehyde-3-phosphate-lyase | Sedoheptulose 1,7-bisphosphate ⇌ Dihydroxyacetone phosphate + D-Erythrose 4-phosphate | cytosol | 4.1.2.13 | YP_002823577.1 | -
Transaldolase | Glyceraldehyde 3-phosphate + Sedoheptulose 7-phosphate ⇌ D-Erythrose 4-phosphate + D-Fructose 6-phosphate | cytosol | 2.2.1.2 | YP_002827605.1 | -
Transketolase | D-Erythrose 4-phosphate + D-Xylulose 5-phosphate ⇌ D-Fructose 6-phosphate + Glyceraldehyde 3-phosphate | cytosol | 2.2.1.1 | YP_002825203.1 or (NP_443980.1 and NP_443981.1) | -
Transketolase | Alpha-D-Ribose 5-phosphate + D-Xylulose 5-phosphate ⇌ Glyceraldehyde 3-phosphate + Sedoheptulose 7-phosphate | cytosol | 2.2.1.1 | YP_002825203.1 or (NP_443980.1 and NP_443981.1) | -
Glucose 6-phosphate dehydrogenase | D-Glucose 6-phosphate + NADP+ ⇌ 6-phospho-D-glucono-1,5-lactone + H+ + NADPH | cytosol | 1.1.1.49 | YP_002824870.1 | -
6-phosphogluconolactonase | 6-phospho-D-glucono-1,5-lactone + H2O → 6-Phospho-D-gluconate + H+ | cytosol | 3.1.1.31 | YP_002824869.1 | -
6-phosphogluconate dehydratase | 6-Phospho-D-gluconate → 2-Dehydro-3-deoxy-D-gluconate 6-phosphate + H2O | cytosol | 4.2.1.12 | YP_002824868.1 | -
2-dehydro-3-deoxy-phosphogluconate aldolase | 2-Dehydro-3-deoxy-D-gluconate 6-phosphate → Glyceraldehyde 3-phosphate + Pyruvate | cytosol | 4.1.2.55 | YP_002827430.1 | -
Phosphogluconate dehydrogenase | 6-Phospho-D-gluconate + NADP+ → CO2 + NADPH + D-Ribulose 5-phosphate | cytosol | 1.1.1.44 | YP_002826306.1 | -
Ribulose 5-phosphate 3-epimerase | D-Ribulose 5-phosphate ⇌ D-Xylulose 5-phosphate | cytosol | 5.1.3.1 | YP_002826041.1 | -
Ribose-5-phosphate isomerase | Alpha-D-Ribose 5-phosphate ⇌ D-Ribulose 5-phosphate | cytosol | 5.3.1.6 | YP_002823942.1 or YP_002825208.1 or YP_002826219.1 | -
Glucose 6 phosphate isomerase | D-Glucose 6-phosphate ⇌ Beta D glucose 6 phosphate | cytosol | 5.3.1.9 | YP_002825192.1 | -
Beta-D-Glucose-6-phosphate NADP+ 1-oxoreductase | NADP+ + Beta D glucose 6 phosphate → 6-phospho-D-glucono-1,5-lactone + H+ + NADPH | cytosol | 1.1.1.49 | YP_002824870.1 | -

Genes: YP_002827430.1, YP_002824868.1, YP_002823577.1, YP_002824870.1, YP_002825192.1, YP_002826306.1, YP_002824869.1, YP_002826041.1, YP_002823942.1, YP_002825208.1, YP_002826219.1, YP_002827605.1, YP_002825203.1, NP_443980.1, NP_443981.1